L-valine biosynthesis in Paenibacillus macerans

Class: Amino-acid biosynthesis. Proteins placed by automatic annotation (unreviewed entries).

Sub-pathway: L-valine from pyruvate
Step 1 of 4: acetolactate synthase (EC 2.2.1.6). Genes: ilvB (DJ90_2795, A0A090Y3Z5), ilvN (DJ90_3364, A0A090ZV58), ilvB (DJ90_3365, A0A090ZVE7)
  2 pyruvate + H(+) = (2S)-2-acetolactate + CO2 [RHEA:25249]
Step 2 of 4: ketol-acid reductoisomerase (NADP(+)) (EC 1.1.1.86); ketol-acid reductoisomerase [NAD(P)(+)] (EC 1.1.1.383). Genes: ilvC (DJ90_3363, A0A090Z9T2)
  (2R)-2,3-dihydroxy-3-methylbutanoate + NADP(+) = (2S)-2-acetolactate + NADPH + H(+) [RHEA:22068]
  (2R,3R)-2,3-dihydroxy-3-methylpentanoate + NADP(+) = (S)-2-ethyl-2-hydroxy-3-oxobutanoate + NADPH + H(+) [RHEA:13493]
Step 3 of 4: dihydroxy-acid dehydratase (EC 4.2.1.9). Genes: ilvD (DJ90_2433, A0A091A4S8)
  (2R,3R)-2,3-dihydroxy-3-methylpentanoate = (S)-3-methyl-2-oxopentanoate + H2O [RHEA:27694]
  (2R)-2,3-dihydroxy-3-methylbutanoate = 3-methyl-2-oxobutanoate + H2O [RHEA:24809]
Step 4 of 4: branched-chain-amino-acid transaminase (EC 2.6.1.42). Genes: ilvE (DJ90_5515, A0A090Y9G2), ilvE (DJ90_5819, A0A090ZIE2)
  L-leucine + 2-oxoglutarate = 4-methyl-2-oxopentanoate + L-glutamate [RHEA:18321]
  L-isoleucine + 2-oxoglutarate = (S)-3-methyl-2-oxopentanoate + L-glutamate [RHEA:24801]
  L-valine + 2-oxoglutarate = 3-methyl-2-oxobutanoate + L-glutamate [RHEA:24813]
